Organism: Sequoiadendron giganteum
Source: MapMan bin assignment (PLAZA 5.0)

Genes assigned to this bin (3):
- SEGI_04121
- SEGI_34492
- SEGI_26473

MapMan bin: Cellular respiration > glycolysis > methylglyoxal degradation > lactoyl-glutathione lyase (GLX1)
Identifier: 2.1.2.1
Parent bin: Cellular respiration > glycolysis > methylglyoxal degradation
